A KEGG organism pathway
Organism: Bacillaceae bacterium IKA-2 (Prokaryotes > Bacteria > Bacilli > unclassified Bacillaceae)
Genes are placed on KEGG's reference pathway by orthology. The organism may not use every step.
Only part of this genome's gene assignments is listed here.

Reactions:
- Daidzin => Daidzein. Daidzin + H2O <=> Daidzein + beta-D-Glucose (R13051, EC 3.2.1.21). Catalysed by beta-glucosidase: bglX (RJD24_14560); beta-glucosidase: RJD24_08960.
- Genistin => Genistein. Genistin + H2O <=> Genistein + beta-D-Glucose (R13052, EC 3.2.1.21). Catalysed by beta-glucosidase: bglX; beta-glucosidase: RJD24_08960.
- Isoquercitrin => Quercetin. Isoquercitrin + H2O <=> Quercetin + beta-D-Glucose (R13065, EC 3.2.1.21). Catalysed by beta-glucosidase: bglX; beta-glucosidase: RJD24_08960.
- Naringenin 7-O-beta-D-glucoside => Naringenin. Naringenin 7-O-beta-D-glucoside + H2O <=> Naringenin + beta-D-Glucose (R13081, EC 3.2.1.21). Catalysed by beta-glucosidase: bglX; beta-glucosidase: RJD24_08960.

This pathway is Degradation of flavonoids - Bacillaceae bacterium IKA-2.
KEGG pathway bbam00946
Class: Metabolism > Biosynthesis of other secondary metabolites

Flavonoids are polyphenolic compounds with the C6-C3-C6 skeleton structure. Natural flavonoids, including their O-glycoside and C-glycoside forms, are synthesized as plant secondary metabolites and thus ubiquitously found in foods of plant origin. Because of the potential health benefits of dietary flavonoids, there has been much interest in characterizing the involvement of gut microbiome and identifying key metabolites and their interactions. For example, equol metabolized from soy products is known to have estrogenic activity.
